Organism: Paenibacillus protaetiae. Proteins placed by automatic annotation (unreviewed entries).

Member: N-acetylglucosaminyldiphosphoundecaprenol N-acetyl-beta-D-mannosaminyltransferase (EC 2.4.1.187). Genes: ET464_16435 (A0A4P6EY31)
  UDP-N-acetyl-alpha-D-mannosamine + N-acetyl-alpha-D-glucosaminyl-di-trans,octa-cis-undecaprenyl diphosphate = N-acetyl-beta-D-mannosaminyl-(1->4)-N-acetyl-alpha-D-glucosaminyl di-trans,octa-cis-undecaprenyl diphosphate + UDP + H(+) [RHEA:16053]

Pathway: teichoic acid biosynthesis (cell wall biogenesis) in Paenibacillus protaetiae.
